S-adenosyl-L-methionine biosynthesis in Penicillium expansum

Class: Amino-acid biosynthesis. Proteins placed by automatic annotation (unreviewed entries).

Sub-pathway: S-adenosyl-L-methionine from L-methionine
Step 1 of 1: methionine adenosyltransferase (EC 2.5.1.6). Genes: PEX2_100850 (A0A0A2I0S7), PEX2_064690 (A0A0A2J9A2)
  L-methionine + ATP + H2O = S-adenosyl-L-methionine + phosphate + diphosphate [RHEA:21080]
